Organism: Rattus norvegicus (translated from human by orthology)
Modification: phosphorylation
Evidence: text mining, prediction, high-throughput screens or automatic expansion of pathway diagrams; not curated as such by hand; the effect may be indirect

Proteins and sites reported downstream:
1. Gsk3b: Ser9 [REACH; PMID 25909283]

Upstream protein: Fbln5
Protein name: Fibulin-5